Pathway: Alanine, aspartate and glutamate metabolism - Ornithodoros turicata (relapsing fever tick)
KEGG pathway oti00250
Organism: Ornithodoros turicata (relapsing fever tick) (Eukaryotes > Animals > other Arthropods > Chelicerates)
Projected from a reference pathway through KEGG orthologs, so not all of it need apply to this organism.
Only part of this genome's gene assignments is listed here.
Class: Metabolism > Amino acid metabolism

## Reactions
L-Glutamate <=> Ammonia + 2-Oxoglutarate. L-Glutamate + NAD+ + H2O <=> 2-Oxoglutarate + Ammonia + NADH + H+ (R00243, EC 1.4.1.3). Catalysed by glutamate dehydrogenase (NAD(P)+): Gdh (135368758).
L-Glutamine + 2-Oxoglutarate => L-Glutamate. 2 L-Glutamate + NAD+ <=> L-Glutamine + 2-Oxoglutarate + NADH + H+ (R00093, EC 1.4.1.14). Catalysed by glutamate synthase (NADH): 135400829.
L-Glutamate <=> Ammonia + 2-Oxoglutarate. L-Glutamate + NADP+ + H2O <=> 2-Oxoglutarate + Ammonia + NADPH + H+ (R00248, EC 1.4.1.3). Catalysed by glutamate dehydrogenase (NAD(P)+): Gdh.
L-Glutamate => L-Glutamine. ATP + L-Glutamate + Ammonia <=> ADP + Orthophosphate + L-Glutamine (R00253, EC 6.3.1.2). Catalysed by glutamine synthetase: 135368235.
L-Glutamine => Ammonia + L-Glutamate. L-Glutamine + H2O <=> L-Glutamate + Ammonia (R00256, EC 3.5.1.2, 6.3.5.5). Catalysed by glutaminase: GLS (135388114); carbamoyl-phosphate synthase / aspartate carbamoyltransferase / dihydroorotase: rudimentary (135399323).
L-Glutamine => Carbamoyl phosphate. 2 ATP + L-Glutamine + HCO3- + H2O <=> 2 ADP + Orthophosphate + L-Glutamate + Carbamoyl phosphate (R00575, EC 6.3.5.5). Catalysed by carbamoyl-phosphate synthase / aspartate carbamoyltransferase / dihydroorotase: rudimentary.
L-Glutamine => D-Glucosamine 6-phosphate. L-Glutamine + D-Fructose 6-phosphate <=> L-Glutamate + D-Glucosamine 6-phosphate (R00768, EC 2.6.1.16). Catalysed by glutamine---fructose-6-phosphate transaminase (isomerizing): 135368889.
L-Glutamine => 5-Phosphoribosylamine. 5-Phosphoribosylamine + Diphosphate + L-Glutamate <=> L-Glutamine + 5-Phospho-alpha-D-ribose 1-diphosphate + H2O (R01072, EC 2.4.2.14). Catalysed by amidophosphoribosyltransferase: 135394983.
L-Aspartate <=> Oxaloacetate. L-Aspartate + 2-Oxoglutarate <=> Oxaloacetate + L-Glutamate (R00355, EC 2.6.1.1). Catalysed by aspartate aminotransferase, cytoplasmic: Got1 (135377297); aspartate aminotransferase, mitochondrial: Got2 (135388116).
N6-(1,2-Dicarboxyethyl)-AMP => Fumarate. N6-(1,2-Dicarboxyethyl)-AMP <=> Fumarate + AMP (R01083, EC 4.3.2.2). Catalysed by adenylosuccinate lyase: Adsl (135391365).
L-Aspartate => N-Carbamoyl-L-aspartate. Carbamoyl phosphate + L-Aspartate <=> Orthophosphate + N-Carbamoyl-L-aspartate (R01397, EC 2.1.3.2). Catalysed by carbamoyl-phosphate synthase / aspartate carbamoyltransferase / dihydroorotase: rudimentary.
